Organism: Mariniphaga anaerophila. Proteins placed by automatic annotation (unreviewed entries).

Sub-pathway: 2-oxobutanoate from L-threonine
Step 1 of 1: threonine ammonia-lyase (EC 4.3.1.19). Genes: ilvA (SAMN05444274_102410, A0A1M4WDF7)
  L-threonine = 2-oxobutanoate + NH4(+) [RHEA:22108]

Sub-pathway: L-isoleucine from 2-oxobutanoate
Step 1 of 4: acetolactate synthase (EC 2.2.1.6). Genes: SAMN05444274_10430 (A0A1M4ZQS4), SAMN05444274_10431 (A0A1M4ZQV2)
  2 pyruvate + H(+) = (2S)-2-acetolactate + CO2 [RHEA:25249]
Step 3 of 4: dihydroxy-acid dehydratase (EC 4.2.1.9). Genes: ilvD (SAMN05444274_10432, A0A1M4ZQZ8)
  (2R)-2,3-dihydroxy-3-methylbutanoate = 3-methyl-2-oxobutanoate + H2O [RHEA:24809]
  (2R,3R)-2,3-dihydroxy-3-methylpentanoate = (S)-3-methyl-2-oxopentanoate + H2O [RHEA:27694]
Step 4 of 4: branched-chain-amino-acid transaminase (EC 2.6.1.42). Genes: SAMN05444274_10941 (A0A1M5EHI1)
  L-leucine + 2-oxoglutarate = 4-methyl-2-oxopentanoate + L-glutamate [RHEA:18321]
  L-isoleucine + 2-oxoglutarate = (S)-3-methyl-2-oxopentanoate + L-glutamate [RHEA:24801]
  L-valine + 2-oxoglutarate = 3-methyl-2-oxobutanoate + L-glutamate [RHEA:24813]

Not placed at a step:
Other members. Genes: SAMN05444274_10429 (A0A1M4ZRW7)

Pathway: L-isoleucine biosynthesis (amino-acid biosynthesis) in Mariniphaga anaerophila.
